Trehalose biosynthesis in Janthinobacterium psychrotolerans

Class: Glycan biosynthesis. Proteins placed by automatic annotation (unreviewed entries).

Member: trehalose-phosphatase (EC 3.1.3.12). Genes: ASR47_1004164 (A0A1A7BYS7)
  alpha,alpha-trehalose 6-phosphate + H2O = alpha,alpha-trehalose + phosphate [RHEA:23420]
